Pathway: Nonribosomal peptide structures - Halomonas piscis
KEGG pathway hpis01054
Organism: Halomonas piscis (Prokaryotes > Bacteria > other Gammaproteobacteria > Halomonas)
Derived from the reference map by orthology, which does not show that the pathway is active here.
Class: Metabolism > Metabolism of terpenoids and polyketides

[Genes]
P1P91_13815: amino acid racemase [K01779; EC 5.1.1.13]
